Nitrogen metabolism - Berryella intestinalis
KEGG pathway cbac00910
Organism: Berryella intestinalis (Prokaryotes > Bacteria > Actinomycetota > Berryella)
Derived from the reference map by orthology, which does not show that the pathway is active here.
Only part of this genome's gene assignments is listed here.
Class: Metabolism > Energy metabolism

[Dissimilatory nitrate reduction, nitrate => ammonia (module M00530, partly present)]
Step 1: Nitrate => Nitrite. Nitrite + Acceptor + H2O <=> Nitrate + Reduced acceptor (R00798, EC 1.7.99.-). Catalysed by nitrate reductase (cytochrome): JI75_05320; nitrate reductase (cytochrome), electron transfer subunit: JI75_05325. Alternatively: 2 Ferrocytochrome + Nitrate <=> 2 Ferricytochrome + Nitrite + H2O (R03071, EC 1.9.6.1). Catalysed by nitrate reductase (cytochrome): JI75_05320.
Step 2: Nitrite => Ammonia. Reaction R00787 or R05712.

[Further reactions]
  L-Glutamate <=> Ammonia. L-Glutamate + NADP+ + H2O <=> 2-Oxoglutarate + Ammonia + NADPH + H+ (R00248, EC 1.4.1.13, 1.4.1.4). Catalysed by glutamate dehydrogenase (NADP+): JI75_02100; glutamate synthase (NADPH) small chain: JI75_06630.
  L-Glutamine => L-Glutamate. 2 L-Glutamate + NADP+ <=> L-Glutamine + 2-Oxoglutarate + NADPH + H+ (R00114, EC 1.4.1.13). Catalysed by glutamate synthase (NADPH) small chain: JI75_06630.
  Hydroxylamine => Ammonia. Ammonia + NAD+ + H2O <=> Hydroxylamine + NADH + H+ (R00143, EC 1.7.99.1). Catalysed by hydroxylamine reductase: JI75_07490.

[Other genes on the map]
  JI75_05355: MFS transporter, NNP family, nitrate/nitrite transporter [K02575]
